Methylglyoxal degradation in Salipiger abyssi

Class: Secondary metabolite metabolism. Proteins placed by automatic annotation (unreviewed entries).

Sub-pathway: (R)-lactate from methylglyoxal
Step 2 of 2: hydroxyacylglutathione hydrolase (EC 3.1.2.6). Genes: gloB (Ga0080574_TMP2470, A0A1P8UTR4)
  an S-(2-hydroxyacyl)glutathione + H2O = a 2-hydroxy carboxylate + glutathione + H(+) [RHEA:21864]
